EMBL GEMs Sulfurovum riftiae 1812E: Fatty acid activation
Organism: Sulfurovum riftiae 1812E
3 reactions and 2 genes.
The model file names no subsystems; reactions are grouped by the subsystem or pathway that their identifiers have in BiGG, VMH, KEGG or MetaCyc, so a group may be only a fragment of its pathway.

1. Fatty acid  CoA ligase  hexadecanoate, EC 6.2.1.3
   ATP + Coenzyme A + Hexadecanoate (n-C16:0) → AMP + Palmitoyl-CoA (n-C16:0CoA) + Diphosphate  (cytosol)
   Genes: WP_067329022.1 or WP_067331444.1

2. Fatty acid  CoA ligase  hexadecenoate
   ATP + Coenzyme A + Hexadecenoate (n-C16:1) → AMP + Hexadecenoyl-CoA (n-C16:1CoA) + Diphosphate  (cytosol)
   Genes: WP_067331444.1

3. Fatty acid  CoA ligase  octadecenoate
   ATP + Coenzyme A + Octadecenoate (n-C18:1) → AMP + Octadecenoyl-CoA (n-C18:1CoA) + Diphosphate  (cytosol)
   Genes: WP_067331444.1

Genes: WP_067329022.1, WP_067331444.1